Organism: Pontibacter mangrovi. Proteins placed by automatic annotation (unreviewed entries).

Other members. Genes: FJM65_12425 (A0A501WDH3)

Pathway: staphyloxanthin biosynthesis (carotenoid biosynthesis) in Pontibacter mangrovi.
